Pathway: Streptomycin biosynthesis - Mesoplasma chauliocola
KEGG pathway mchc00521
Organism: Mesoplasma chauliocola (Prokaryotes > Bacteria > Mycoplasmatota > Mesoplasma)
Projected from a reference pathway through KEGG orthologs, so not all of it need apply to this organism.
Only part of this genome's gene assignments is listed here.
Class: Metabolism > Biosynthesis of other secondary metabolites

Reactions:
D-Glucose 1-phosphate <=> D-Glucose 6-phosphate (R08639, EC 5.4.2.2). Catalysed by phosphoglucomutase: CK556_00675.
D-Glucose => D-Glucose 6-phosphate. ATP + D-Glucose <=> ADP + D-Glucose 6-phosphate (R00299, EC 2.7.1.2). Catalysed by glucokinase: CK556_01890.
